Oxidative Phosphorylation in Acidiphilium multivorum AIU301
Subsystem of EMBL GEMs Acidiphilium multivorum AIU301, a genome-scale metabolic model of Acidiphilium multivorum AIU301. It holds 31 reactions and 43 genes.
The model file names no subsystems; reactions are grouped by the subsystem or pathway that their identifiers have in BiGG, VMH, KEGG or MetaCyc, so a group may be only a fragment of its pathway.

1. Cytochrome oxidase bd (ubiquinol-8: 2 protons) (CYTBD)
   2 H+ [cytosol] + 0.5 O2 [cytosol] + Ubiquinol-8 [cytosol] => H2O [cytosol] + Ubiquinone-8 [cytosol] + 2 H+ [extracellular space]
   Genes: WP_007421726.1 and WP_007421727.1

2. Cytochrome oxidase bd (ubiquinol-8: 2 protons) (periplasm) (CYTBDpp)
   2 H+ [cytosol] + 0.5 O2 [cytosol] + Ubiquinol-8 [cytosol] => H2O [cytosol] + Ubiquinone-8 [cytosol] + 2 H+ [periplasm]
   Genes: (WP_007421726.1 and WP_007421727.1) or (WP_013640503.1 and WP_013640504.1)

3. Glycerol-3-phosphate dehydrogenase (ubiquinone-8) (G3PD5)
   Glycerol 3-phosphate + Ubiquinone-8 => Dihydroxyacetone phosphate + Ubiquinol-8  (cytosol)
   Genes: WP_007424079.1 or WP_013640889.1

4. Glucose dehydrogenase (ubiquinone-8 as acceptor) (periplasm) (GLCDpp)
   Ubiquinone-8 [cytosol] + D-Glucose [periplasm] + H2O [periplasm] => Ubiquinol-8 [cytosol] + D-Gluconate [periplasm] + H+ [periplasm]
   Genes: WP_013640982.1

5. Hydrogenase (ubiquinone-8: 2 protons) (HYD1)
   2 H+ [cytosol] + H2 [cytosol] + Ubiquinone-8 [cytosol] => Ubiquinol-8 [cytosol] + 2 H+ [extracellular space]
   Genes: WP_007422465.1 and WP_013639343.1 and WP_013639344.1

6. Hydrogenase (ubiquinone-8: 2 protons) (periplasm) (HYD1pp)
   2 H+ [cytosol] + H2 [cytosol] + Ubiquinone-8 [cytosol] => Ubiquinol-8 [cytosol] + 2 H+ [periplasm]
   Genes: WP_007422465.1 and WP_013639343.1 and WP_013639344.1

7. L-Lactate dehydrogenase (ubiquinone) (L_LACD2), EC 1.1.2.3
   L-Lactate + Ubiquinone-8 => Pyruvate + Ubiquinol-8  (cytosol)
   Genes: WP_007422439.1 and WP_013641093.1 and WP_013641094.1

8. NADH dehydrogenase (ubiquinone-8 & 3 protons) (periplasm) (NADH16pp), EC 1.6.5.3
   4 H+ [cytosol] + NADH [cytosol] + Ubiquinone-8 [cytosol] => NAD+ [cytosol] + Ubiquinol-8 [cytosol] + 3 H+ [periplasm]
   Genes: WP_007422600.1 and WP_007423368.1 and WP_007423370.1 and WP_011941994.1 and WP_013639611.1 and WP_013639612.1 and WP_013639613.1 and WP_013639614.1 and WP_013639615.1 and WP_013639617.1 and WP_013639618.1 and WP_013639619.1 and WP_041664638.1

9. NADH dehydrogenase (ubiquinone-8 ) (NADH5)
   H+ + NADH + Ubiquinone-8 => NAD+ + Ubiquinol-8  (cytosol)
   Genes: WP_007422402.1 or WP_013640835.1

10. NADPH Quinone Reductase (Ubiquinone-8) (NADPHQR2)
   H+ + NADPH + Ubiquinone-8 => NADP+ + Ubiquinol-8  (cytosol)
   Genes: WP_007423527.1

11. NAD transhydrogenase (NADTRHD), EC 1.6.1.3
   NAD+ + NADPH => NADH + NADP+  (cytosol)
   Genes: WP_007421696.1 and WP_007421698.1

12. Nitrate reductase (Ubiquinol-8) (NO3R1)
   2 H+ [cytosol] + Nitrate [cytosol] + Ubiquinol-8 [cytosol] => H2O [cytosol] + Nitrite [cytosol] + Ubiquinone-8 [cytosol] + 2 H+ [extracellular space]
   Genes: WP_013640094.1 and WP_013640095.1 and WP_013640096.1 and WP_013640097.1

13. Nitrite Reductase (NADH) (NTRIR2x), EC 1.7.1.4
   5 H+ + 3 NADH + Nitrite => 2 H2O + 3 NAD+ + Ammonium  (cytosol)
   Genes: WP_013634997.1 and WP_013634998.1

14. Nitrate reductase (Ubiquinol-8) (periplasm) (NO3R1pp)
   2 H+ [cytosol] + Nitrate [cytosol] + Ubiquinol-8 [cytosol] => H2O [cytosol] + Nitrite [cytosol] + Ubiquinone-8 [cytosol] + 2 H+ [periplasm]
   Genes: WP_013640094.1 and WP_013640095.1 and WP_013640096.1 and WP_013640097.1

15. QRr
   H+ + NADPH + Ubiquinone => NADP+ + Ubiquinol  (cytosol)
   Genes: WP_012040375.1

16. NAD(P) transhydrogenase (THD2), EC 1.6.1.1
   NADH [cytosol] + NADP+ [cytosol] + 2 H+ [extracellular space] => 2 H+ [cytosol] + NAD+ [cytosol] + NADPH [cytosol]
   Genes: WP_007421696.1 and WP_007421698.1

17. NAD(P) transhydrogenase (periplasm) (THD2pp), EC 1.6.1.1
   NADH [cytosol] + NADP+ [cytosol] + 2 H+ [periplasm] => 2 H+ [cytosol] + NAD+ [cytosol] + NADPH [cytosol]
   Genes: WP_007421696.1 and WP_007421698.1

18. Thioredoxin reductase (NADPH) (TRDR), EC 1.8.1.9
   H+ + NADPH + Oxidized thioredoxin => NADP+ + Reduced thioredoxin  (cytosol)
   Genes: WP_007421811.1 or WP_007421889.1 or WP_013640826.1 or (WP_007421811.1 and WP_013640826.1) or (WP_013640021.1 and WP_013640826.1)

19. Cytochrome oxidase bd (menaquinol-8: 2 protons) (periplasm) (CYTBD2pp)
   2 H+ [cytosol] + Menaquinol 8 [cytosol] + 0.5 O2 [cytosol] => H2O [cytosol] + Menaquinone 8 [cytosol] + 2 H+ [periplasm]
   Genes: WP_007421726.1 and WP_007421727.1

20. Hydrogenase (menaquinone8: 2 protons) (periplasm) (HYD2pp)
   2 H+ [cytosol] + H2 [cytosol] + Menaquinone 8 [cytosol] => Menaquinol 8 [cytosol] + 2 H+ [periplasm]
   Genes: WP_007422465.1 and WP_013639343.1 and WP_013639344.1

21. Nitrate reductase (Menaquinol-8) (NO3R2)
   2 H+ [cytosol] + Menaquinol 8 [cytosol] + Nitrate [cytosol] => H2O [cytosol] + Menaquinone 8 [cytosol] + Nitrite [cytosol] + 2 H+ [extracellular space]
   Genes: WP_013640094.1 and WP_013640095.1 and WP_013640096.1 and WP_013640097.1

22. L-Lactate dehydrogenase (menaquinone) (L_LACD3), EC 1.1.2.3
   L-Lactate + Menaquinone 8 => Menaquinol 8 + Pyruvate  (cytosol)
   Genes: WP_007422439.1 and WP_013641093.1 and WP_013641094.1

23. Nitrate reductase (Menaquinol-8) (periplasm) (NO3R2pp)
   2 H+ [cytosol] + Menaquinol 8 [cytosol] + Nitrate [cytosol] => H2O [cytosol] + Menaquinone 8 [cytosol] + Nitrite [cytosol] + 2 H+ [periplasm]
   Genes: WP_013640094.1 and WP_013640095.1 and WP_013640096.1 and WP_013640097.1

24. NADH dehydrogenase (menaquinone-8 & 0 protons) (NADH10)
   H+ + Menaquinone 8 + NADH => Menaquinol 8 + NAD+  (cytosol)
   Genes: WP_012039745.1 or WP_013640835.1

25. NADH dehydrogenase (menaquinone-8 & 3 protons) (periplasm) (NADH17pp), EC 1.6.5.3
   4 H+ [cytosol] + Menaquinone 8 [cytosol] + NADH [cytosol] => Menaquinol 8 [cytosol] + NAD+ [cytosol] + 3 H+ [periplasm]
   Genes: WP_007422600.1 and WP_007423368.1 and WP_007423370.1 and WP_011941994.1 and WP_013639611.1 and WP_013639612.1 and WP_013639613.1 and WP_013639614.1 and WP_013639615.1 and WP_013639617.1 and WP_013639618.1 and WP_013639619.1 and WP_041664638.1

26. NADPH Quinone Reductase (Menaquinone-8) (NADPHQR3)
   H+ + Menaquinone 8 + NADPH => Menaquinol 8 + NADP+  (cytosol)
   Genes: WP_012039745.1

27. Hydrogenase (Demethylmenaquinone-8: 2 protons) (HYD3), EC 1.18.99.1
   2-Demethylmenaquinone 8 [cytosol] + 2 H+ [cytosol] + H2 [cytosol] => 2-Demethylmenaquinol 8 [cytosol] + 2 H+ [extracellular space]
   Genes: WP_007422465.1 and WP_013639343.1 and WP_013639344.1

28. Tetrathionate Dehydrogenase Demethylmenaquinol 8 periplasm (TETDHpp2)
   2-Demethylmenaquinol 8 [cytosol] + Tetrathionate [periplasm] => 2-Demethylmenaquinone 8 [cytosol] + 2 H+ [periplasm] + 2 Thiosulfate [periplasm]

29. Hydrogenase (Demethylmenaquinone-8: 2 protons) (periplasm) (HYD3pp), EC 1.18.99.1
   2-Demethylmenaquinone 8 [cytosol] + 2 H+ [cytosol] + H2 [cytosol] => 2-Demethylmenaquinol 8 [cytosol] + 2 H+ [periplasm]
   Genes: WP_007422465.1 and WP_013639343.1 and WP_013639344.1

30. NADH dehydrogenase (demethylmenaquinone-8 & 3 protons) (periplasm) (NADH18pp), EC 1.6.5.3
   2-Demethylmenaquinone 8 [cytosol] + 4 H+ [cytosol] + NADH [cytosol] => 2-Demethylmenaquinol 8 [cytosol] + NAD+ [cytosol] + 3 H+ [periplasm]
   Genes: WP_007422600.1 and WP_007423368.1 and WP_007423370.1 and WP_011941994.1 and WP_013639611.1 and WP_013639612.1 and WP_013639613.1 and WP_013639614.1 and WP_013639615.1 and WP_013639617.1 and WP_013639618.1 and WP_013639619.1 and WP_041664638.1

31. NADH dehydrogenase (demethylmenaquinone-8 & 0 protons) (NADH9)
   2-Demethylmenaquinone 8 + H+ + NADH => 2-Demethylmenaquinol 8 + NAD+  (cytosol)
   Genes: WP_013640835.1